Mitosis

Organism: Trifolium pratense
Source: Plant Reactome R-TPR-9640713; GO: mitotic cell cycle (GO:0000278)

Inferred computationally, by protein orthology, from the curated rice pathway; names of forms and residue numbers follow that pathway's proteins.

Part of: Cell cycle
Contains the pathways:
- G1 phase (followed by: G1/S transition)
- G1/S transition (followed by: S phase)
- S phase

Members (sub-pathways included) (69): LOC123881793, LOC123888063, LOC123888064, LOC123890809, LOC123891118, LOC123894579, LOC123894769, LOC123897011, LOC123898984, LOC123899749, LOC123903871, LOC123909190, LOC123909494, LOC123913897, LOC123914333, LOC123914359, LOC123917000, LOC123918063, LOC123918998, LOC123919638, LOC123920497, LOC123921315, LOC123922384, LOC123923804, Tp57577_TGAC_v2_gene13485, Tp57577_TGAC_v2_gene13859, Tp57577_TGAC_v2_gene1414, Tp57577_TGAC_v2_gene1424, Tp57577_TGAC_v2_gene14862, Tp57577_TGAC_v2_gene16056, Tp57577_TGAC_v2_gene16152, Tp57577_TGAC_v2_gene1718, Tp57577_TGAC_v2_gene17553, Tp57577_TGAC_v2_gene19233, Tp57577_TGAC_v2_gene19809, Tp57577_TGAC_v2_gene2021, Tp57577_TGAC_v2_gene20467, Tp57577_TGAC_v2_gene21071, Tp57577_TGAC_v2_gene21184, Tp57577_TGAC_v2_gene22445, Tp57577_TGAC_v2_gene22790, Tp57577_TGAC_v2_gene23561, Tp57577_TGAC_v2_gene23807, Tp57577_TGAC_v2_gene2466, Tp57577_TGAC_v2_gene25364, Tp57577_TGAC_v2_gene25532, Tp57577_TGAC_v2_gene26572, Tp57577_TGAC_v2_gene26904, Tp57577_TGAC_v2_gene27184, Tp57577_TGAC_v2_gene27186, Tp57577_TGAC_v2_gene28014, Tp57577_TGAC_v2_gene28428, Tp57577_TGAC_v2_gene30513, Tp57577_TGAC_v2_gene30851, Tp57577_TGAC_v2_gene31713, Tp57577_TGAC_v2_gene328, Tp57577_TGAC_v2_gene3376, Tp57577_TGAC_v2_gene34902, Tp57577_TGAC_v2_gene35633, Tp57577_TGAC_v2_gene36794, Tp57577_TGAC_v2_gene37845, Tp57577_TGAC_v2_gene38477, Tp57577_TGAC_v2_gene4657, Tp57577_TGAC_v2_gene4664, Tp57577_TGAC_v2_gene4912, Tp57577_TGAC_v2_gene6102, Tp57577_TGAC_v2_gene6418, Tp57577_TGAC_v2_gene8175, Tp57577_TGAC_v2_gene980